Tex11
Organism: Mus musculus (translated from human by orthology)
Identifier: Q14AT2
Protein name: Testis-expressed protein 11

Regulation collected from pathway and interaction resources:
1. Binding partners, no direction known: 9330159F19Rik [HPRD, SPIKE; PMID 16189514, 16713569]; Atxn3 [HPRD, SPIKE; PMID 16713569]; Borcs8 [HuRI, IntAct; PMID 16189514, 25416956, 27107012, 32296183]; Cdkn1a [HINT, HPRD, IntAct, SPIKE; PMID 30217970, 16189514, 25416956, 16713569]; Cfap53 [HPRD, SPIKE; PMID 16189514, 16713569]; Col20a1 [HPRD, SPIKE; PMID 16189514, 17145710]; Dusp6 [HPRD, SPIKE; PMID 16189514, 16713569]; Efhc1 [HINT, HPRD, HuRI, IntAct, SPIKE; PMID 25910212, 16189514, 32296183, 16713569]; Etl4 [HPRD, SPIKE; PMID 16189514, 16713569]; Lin37 [HPRD, SPIKE; PMID 16189514]; Mad1l1 [HPRD, SPIKE; PMID 16189514, 16713569]; Mrfap1 [HINT, HuRI; PMID 30217970]; Necab2 [HPRD, HuRI, SPIKE; PMID 16189514, 16713569]; Nrip1 [HPRD, SPIKE; PMID 16189514, 16713569]; Pom121 [HPRD, IntAct, SPIKE; PMID 16189514, 25416956, 16713569]; Ribc2 [HPRD, SPIKE; PMID 16189514, 16713569]; Snx7 [HPRD, IntAct, SPIKE; PMID 16189514, 25416956, 16713569]; Stmn2 [HINT, HPRD, HuRI, InnateDB, IntAct, SPIKE; PMID 30217970, 16189514, 25416956, 16713569]; Tchp [HPRD, SPIKE; PMID 16189514, 17145710]; Tsc22d4 [HPRD, SPIKE; PMID 16189514, 16713569]; Vil1 [HPRD, SPIKE; PMID 16189514, 16713569]; Znf414 [HPRD, HuRI, SPIKE; PMID 16189514, 16713569]